A KEGG organism pathway
Organism: Balaenoptera musculus (blue whale) (Eukaryotes > Animals > Mammals > Artiodactyla)
Projected from a reference pathway through KEGG orthologs, so not all of it need apply to this organism.

Interactions and regulation (reference wiring, genes placed by orthology)
AGTR1 group (AGTR1, EDNRA, EDNRB, ADRA1A, ADRA1B, ADRA1D, ADRA2A, ADRA2B, ADRA2C) activates GNAQ/GNA11 and GNA12/GNA13.
AGTR1 group indirectly activates TRPC6.
GNAQ/GNA11 activates PLCB4 group (PLCB4, PLCB1, PLCB2, PLCB3).
PLCB4 group activates D-myo-Inositol 1,4,5-trisphosphate.
D-myo-Inositol 1,4,5-trisphosphate activates ITPR1/ITPR2/ITPR3.
GNA12/GNA13 indirectly activates RHOA.
RHOA activates ROCK1/ROCK2.
ROCK1/ROCK2 inhibits PPP1CC group (PPP1CC, PPP1CA, PPP1CB, PPP1R12A) by phosphorylation.
PPP1CC group inhibits MYL9 by phosphorylation.
PPP3CB group (PPP3CB, PPP3CA, PPP3CC, PPP3R2, PPP3R1) activates NFATC1 group (NFATC1, NFATC2, NFATC3, NFATC4) by dephosphorylation.
NFATC1 group binds MEF2A group (MEF2A, MEF2C, MEF2D, 118892224 [MEF2B]) and the complex of GATA4 + SRF.
NFATC1 group induces expression of MYH6/118890932 [MYH6_7], NPPB and TRPC6.
Calcium cation activates CALML6 group (CALML6, CALM3, CALM1, CALML4, CALML5, CALM2, 118883503 [CALM], 118886337 [CALM]).
CALML6 group activates MYLK2 group (MYLK2, MYLK3, MYLK, MYLK4).
MYLK2 group activates MYL9 by phosphorylation.
NPPA activates NPR1.
NPR1 activates 3',5'-Cyclic GMP.
3',5'-Cyclic GMP activates PRKG1/PRKG2, CNGA1/CNGB1 and PDE2A.
3',5'-Cyclic GMP inhibits PDE3A/PDE3B.
PRKG1/PRKG2 activates SLC8A2/SLC8A3/SLC8A1, ATP1A3 group (ATP1A3, ATP1A2, ATP1A1, ATP1B2, ATP1B4, ATP1B1, ATP1B3, FXYD2, 118891264 [ATP1A], 118899485 [ATP1B]) and ATP2B3 group (ATP2B3, ATP2B4, ATP2B1, ATP2B2).
PRKG1/PRKG2 indirectly activates PRKCE.
PRKG1/PRKG2 activates KCNMA1 group (KCNMA1, KCNMB1, KCNMB2, KCNMB4, 118893976 [KCNMB3]), RGS2, GTF2I, IRAG1, PLN, CREB1 group (CREB1, ATF2, ATF4, CREB3L3, CREB3, CREB3L4, CREB3L1, CREB3L2, CREB5, ATF6B), BAD, VASP, RAF1 and PPP1CC group by phosphorylation.
PRKG1/PRKG2 inhibits TRPC6, CACNA1C group (CACNA1C, CACNA1D, CACNA1F, CACNA1S) and PLCB4 group by phosphorylation.
RGS2 indirectly inhibits GNAQ/GNA11.
KCNMA1 group inhibits CACNA1C group.
IRAG1 inhibits ITPR1/ITPR2/ITPR3.
PLN binds ATP2A1/ATP2A3/ATP2A2.
PRKCE activates KCNJ8.
RAF1 activates MAP2K1/MAP2K2 by phosphorylation.
MAP2K1/MAP2K2 activates MAPK3/MAPK1 by phosphorylation.
NPPB activates NPR1.
NPPC activates NPR2.
NPR2 activates 3',5'-Cyclic GMP.
ADCY1 group (ADCY1, ADCY2, ADCY3, ADCY4, ADCY5, ADCY6, ADCY7, ADCY8, ADCY9) activates 3',5'-Cyclic AMP.
Hydrogen peroxide indirectly activates PRKCE.
PRKCE inhibits VDAC2 group (VDAC2, SLC25A4, SLC25A6, SLC25A5, SLC25A31, PPIF, 118882326 [VDAC1], 118888064 [VDAC3]).
INS activates INSR.
INSR activates IRS1 group (IRS1, IRS2, IRS4, 118881371 [IRS3]).
IRS1 group activates PIK3CG/PIK3R5/PIK3R6.
PIK3CG/PIK3R5/PIK3R6 activates AKT2/AKT1/AKT3.
AKT2/AKT1/AKT3 activates NOS3 by phosphorylation.
NOS3 activates Nitric oxide.
Nitric oxide activates GUCY1A1/GUCY1A2/GUCY1B1.
GUCY1A1/GUCY1A2/GUCY1B1 activates 3',5'-Cyclic GMP.
KNG1 activates BDKRB2.
BDKRB2 activates GNAI3/GNAI1/GNAI2.
GNAI3/GNAI1/GNAI2 activates PIK3CG/PIK3R5/PIK3R6.
Adenosine activates ADORA1.
ADORA1 activates GNAI3/GNAI1/GNAI2.
OPRD1 activates GNAI3/GNAI1/GNAI2.
ADRB1/ADRB2/ADRB3 activates GNAI3/GNAI1/GNAI2.
GNAI3/GNAI1/GNAI2 activates NOS3.

Genes
MYLK2 (118881824): myosin light chain kinase 2, skeletal/cardiac muscle [K00907; EC 2.7.11.18]
MYLK3 (118885909): myosin light chain kinase 3 isoform X1 [K00907; EC 2.7.11.18]
MYLK (118894780): myosin light chain kinase, smooth muscle isoform X1 [K00907; EC 2.7.11.18]
MYLK4 (118903251): myosin light chain kinase family member 4 isoform X1 [K00907; EC 2.7.11.18]
FXYD2 (118899298): sodium/potassium-transporting ATPase subunit gamma isoform X1 [K01538]
ATP1A3 (118885866): sodium/potassium-transporting ATPase subunit alpha-3 isoform X1 [K01539; EC 7.2.2.13]
118891264: sodium/potassium-transporting ATPase subunit alpha-4 [K01539; EC 7.2.2.13]
ATP1A2 (118891267): sodium/potassium-transporting ATPase subunit alpha-2 isoform X1 [K01539; EC 7.2.2.13]
ATP1A1 (118892615): sodium/potassium-transporting ATPase subunit alpha-1 [K01539; EC 7.2.2.13]
ATP1B2 (118886639): sodium/potassium-transporting ATPase subunit beta-2 [K01540]
ATP1B4 (118888893): protein ATP1B4 isoform X1 [K01540]
ATP1B1 (118892873): sodium/potassium-transporting ATPase subunit beta-1 [K01540]
ATP1B3 (118894625): sodium/potassium-transporting ATPase subunit beta-3 [K01540]
118899485: sodium/potassium-transporting ATPase subunit beta-3-like [K01540]
BAD (118899830): bcl2-associated agonist of cell death [K02158]
118883503: calmodulin-1-like [K02183]
CALML6 (118884881): calmodulin-like protein 6 isoform X1 [K02183]
CALM3 (118885208): calmodulin-3 [K02183]
118886337: calmodulin-alpha-like [K02183]
CALM1 (118889669): calmodulin-1 [K02183]
CALML4 (118889785): calmodulin-like protein 4 isoform X1 [K02183]
CALML5 (118890671): calmodulin-like protein 5 [K02183]
CALM2 (118905963): calmodulin-2 [K02183]
GTF2I (118880631): transcription initiation factor TFII-I [K03121]
KNG1 (118894349): kininogen-1 [K03898]
BDKRB2 (118889294): B2 bradykinin receptor [K03916]
ADRA1A (118897519): alpha-1A adrenergic receptor isoform X1 [K04135]
ADRA1B (118892688): alpha-1B adrenergic receptor [K04136]
ADRA1D (118881984): alpha-1D adrenergic receptor [K04137]
ADRA2A (118882688): alpha-2A adrenergic receptor [K04138]
ADRA2B (118906472): alpha-2B adrenergic receptor [K04139]
ADRA2C (118896142): alpha-2C adrenergic receptor [K04140]
ADRB1 (118882245): LOW QUALITY PROTEIN: beta-1 adrenergic receptor [K04141]
ADRB2 (118892868): beta-2 adrenergic receptor isoform X1 [K04142]
ADRB3 (118887813): beta-3 adrenergic receptor [K04143]
AGTR1 (118894942): type-1 angiotensin II receptor [K04166]
EDNRA (118896035): endothelin-1 receptor [K04197]
EDNRB (118884234): endothelin receptor type B [K04198]
OPRD1 (118902689): delta-type opioid receptor [K04213]
ADORA1 (118892263): adenosine receptor A1 isoform X1 [K04265]
GNA12 (118880853): guanine nucleotide-binding protein subunit alpha-12 [K04346]
PPP3CB (118882783): LOW QUALITY PROTEIN: serine/threonine-protein phosphatase 2B catalytic subunit beta isoform [K04348; EC 3.1.3.16]
PPP3CA (118895249): serine/threonine-protein phosphatase 2B catalytic subunit alpha isoform isoform X1 [K04348; EC 3.1.3.16]
PPP3CC (118897105): serine/threonine-protein phosphatase 2B catalytic subunit gamma isoform isoform X1 [K04348; EC 3.1.3.16]
RAF1 (118904127): RAF proto-oncogene serine/threonine-protein kinase isoform X1 [K04366; EC 2.7.11.1]
MAP2K1 (118891063): dual specificity mitogen-activated protein kinase kinase 1 [K04368; EC 2.7.12.2]
MAP2K2 (118892655): dual specificity mitogen-activated protein kinase kinase 2 isoform X1 [K04369; EC 2.7.12.2]
MAPK3 (118880663): mitogen-activated protein kinase 3 isoform X1 [K04371; EC 2.7.11.24]
MAPK1 (118906690): mitogen-activated protein kinase 1 [K04371; EC 2.7.11.24]
ATF4 (118901599): cyclic AMP-dependent transcription factor ATF-4 [K04374]
SRF (118903794): serum response factor [K04378]
NFATC1 (118879837): nuclear factor of activated T-cells, cytoplasmic 1 [K04446]
ATF2 (118898040): cyclic AMP-dependent transcription factor ATF-2 [K04450]
MEF2C (118892185): MADS-box transcription enhancer factor 2C [K04454]
AKT2 (118884787): RAC-beta serine/threonine-protein kinase isoform X1 [K04456; EC 2.7.11.1]
AKT1 (118890216): RAC-alpha serine/threonine-protein kinase isoform X1 [K04456; EC 2.7.11.1]
AKT3 (118900614): RAC-gamma serine/threonine-protein kinase isoform X1 [K04456; EC 2.7.11.1]
RHOA (118903118): transforming protein RhoA [K04513]
ROCK1 (118879889): rho-associated protein kinase 1 [K04514; EC 2.7.11.39]
INS (118899337): insulin [K04526]
INSR (118892062): insulin receptor isoform X1 [K04527; EC 2.7.10.1]
GNAI3 (118891009): guanine nucleotide-binding protein G(i) subunit alpha [K04630]
GNAI1 (118900592): guanine nucleotide-binding protein G(i) subunit alpha-1 [K04630]
GNAI2 (118903884): guanine nucleotide-binding protein G(i) subunit alpha-2 [K04630]
GNAQ (118897318): guanine nucleotide-binding protein G(q) subunit alpha [K04634]
GNA11 (118892955): guanine nucleotide-binding protein subunit alpha-11 [K04635]
GNA13 (118886324): guanine nucleotide-binding protein subunit alpha-13 isoform X1 [K04639]
CACNA1C (118901684): voltage-dependent L-type calcium channel subunit alpha-1C isoform X1 [K04850]
CACNA1D (118903384): voltage-dependent L-type calcium channel subunit alpha-1D isoform X1 [K04851]
CACNA1F (118888578): voltage-dependent L-type calcium channel subunit alpha-1F isoform X1 [K04853]
CACNA1S (118897154): voltage-dependent L-type calcium channel subunit alpha-1S isoform X1 [K04857]
KCNMA1 (118882984): potassium large conductance calcium-activated channel subfamily M alpha member 1 [K04936]
KCNMB1 (118891791): potassium large conductance calcium-activated channel subfamily M beta member 1 [K04937]
KCNMB2 (118894576): potassium large conductance calcium-activated channel subfamily M beta member 2 [K04938]
118893976: potassium large conductance calcium-activated channel subfamily M beta member 3 [K04939]
KCNMB4 (118902697): potassium large conductance calcium-activated channel subfamily M beta member 4 [K04941]
CNGA1 (118895940): cyclic nucleotide gated channel alpha 1 [K04948]
CNGB1 (118884614): cyclic nucleotide gated channel beta 1 [K04952]
ITPR1 (118903530): inositol 1,4,5-triphosphate receptor type 1 [K04958]
ITPR2 (118901583): inositol 1,4,5-triphosphate receptor type 2 [K04959]
ITPR3 (118903133): inositol 1,4,5-triphosphate receptor type 3 [K04960]
TRPC6 (118900136): transient receptor potential cation channel subfamily C member 6 [K04969]
KCNJ8 (118902884): potassium inwardly-rectifying channel subfamily J member 8 [K05001]
SLC8A2 (118885809): solute carrier family 8 (sodium/calcium exchanger) [K05849]
SLC8A3 (118890646): solute carrier family 8 (sodium/calcium exchanger) [K05849]
SLC8A1 (118905978): solute carrier family 8 (sodium/calcium exchanger) [K05849]
ATP2B3 (118889034): plasma membrane calcium-transporting ATPase 3 isoform X1 [K05850; EC 7.2.2.10]
ATP2B4 (118892526): plasma membrane calcium-transporting ATPase 4 isoform X1 [K05850; EC 7.2.2.10]
ATP2B1 (118901613): plasma membrane calcium-transporting ATPase 1 isoform X1 [K05850; EC 7.2.2.10]
ATP2B2 (118903863): plasma membrane calcium-transporting ATPase 2 isoform X1 [K05850; EC 7.2.2.10]
PLN (118904968): phospholamban [K05852]
ATP2A1 (118881497): sarcoplasmic/endoplasmic reticulum calcium ATPase 1 isoform X1 [K05853; EC 7.2.2.10]
ATP2A3 (118887455): sarcoplasmic/endoplasmic reticulum calcium ATPase 3 isoform X1 [K05853; EC 7.2.2.10]
ATP2A2 (118906808): sarcoplasmic/endoplasmic reticulum calcium ATPase 2 isoform X1 [K05853; EC 7.2.2.10]
PLCB4 (118881432): LOW QUALITY PROTEIN: 1-phosphatidylinositol 4,5-bisphosphate phosphodiesterase beta-4 [K05858; EC 3.1.4.11]
PLCB1 (118881571): 1-phosphatidylinositol 4,5-bisphosphate phosphodiesterase beta-1 isoform X1 [K05858; EC 3.1.4.11]
PLCB2 (118889857): LOW QUALITY PROTEIN: 1-phosphatidylinositol 4,5-bisphosphate phosphodiesterase beta-2 [K05858; EC 3.1.4.11]
PLCB3 (118899866): 1-phosphatidylinositol 4,5-bisphosphate phosphodiesterase beta-3 [K05858; EC 3.1.4.11]
118882326: LOW QUALITY PROTEIN: voltage-dependent anion-selective channel protein 1-like [K05862]
SLC25A4 (118887953): solute carrier family 25 (mitochondrial adenine nucleotide translocator), member 4/5/6/31 [K05863]
SLC25A6 (118889088): solute carrier family 25 (mitochondrial adenine nucleotide translocator), member 4/5/6/31 [K05863]
SLC25A5 (118889090): solute carrier family 25 (mitochondrial adenine nucleotide translocator), member 4/5/6/31 [K05863]
SLC25A31 (118895894): solute carrier family 25 (mitochondrial adenine nucleotide translocator), member 4/5/6/31 [K05863]
CREB1 (118898344): cyclic AMP-responsive element-binding protein 1 isoform X1 [K05870]
PPP3R2 (118897503): serine/threonine-protein phosphatase 2B regulatory subunit [K06268]
PPP3R1 (118906451): serine/threonine-protein phosphatase 2B regulatory subunit [K06268]
PPP1CC (118879939): serine/threonine-protein phosphatase PP1-gamma catalytic subunit [K06269; EC 3.1.3.16]
PPP1CA (118898761): serine/threonine-protein phosphatase PP1-alpha catalytic subunit [K06269; EC 3.1.3.16]
PPP1CB (118905689): serine/threonine-protein phosphatase PP1-beta catalytic subunit [K06269; EC 3.1.3.16]
PPP1R12A (118901861): protein phosphatase 1 regulatory subunit 12A [K06270]
VASP (118884675): vasodilator-stimulated phosphoprotein isoform X1 [K06274]
IRS2 (118883967): insulin receptor substrate 2 [K07187]
PRKG1 (118882429): cGMP-dependent protein kinase 1 isoform X1 [K07376; EC 2.7.11.12]
ADCY1 (118900990): adenylate cyclase type 1 isoform X1 [K08041; EC 4.6.1.1]
ADCY2 (118893277): adenylate cyclase type 2 isoform X1 [K08042; EC 4.6.1.1]
ADCY3 (118905966): adenylate cyclase type 3 isoform X1 [K08043; EC 4.6.1.1]
ADCY4 (118891059): adenylate cyclase type 4 isoform X1 [K08044; EC 4.6.1.1]
ADCY5 (118894820): adenylate cyclase type 5 isoform X1 [K08045; EC 4.6.1.1]
ADCY6 (118902170): adenylate cyclase type 6 isoform X1 [K08046; EC 4.6.1.1]
ADCY7 (118884739): LOW QUALITY PROTEIN: adenylate cyclase type 7 [K08047; EC 4.6.1.1]
ADCY8 (118883477): adenylate cyclase type 8 isoform X1 [K08048; EC 4.6.1.1]
ADCY9 (118881054): adenylate cyclase type 9 [K08049; EC 4.6.1.1]
CREB5 (118900738): cyclic AMP-responsive element-binding protein 5 isoform X1 [K09047]
CREB3L3 (118893647): cyclic AMP-responsive element-binding protein 3-like protein 3 [K09048]
CREB3 (118896763): cyclic AMP-responsive element-binding protein 3 isoform X1 [K09048]
CREB3L4 (118898110): cyclic AMP-responsive element-binding protein 3-like protein 4 isoform X1 [K09048]
CREB3L1 (118898829): cyclic AMP-responsive element-binding protein 3-like protein 1 isoform X1 [K09048]
CREB3L2 (118900696): cyclic AMP-responsive element-binding protein 3-like protein 2 [K09048]
ATF6B (118904398): cyclic AMP-dependent transcription factor ATF-6 beta [K09049]
GATA4 (118897500): GATA-binding protein 4 [K09183]
MEF2A (118890004): MADS-box transcription enhancer factor 2A [K09260]
118892224: MADS-box transcription enhancer factor 2B [K09261]
MEF2D (118883235): MADS-box transcription enhancer factor 2D [K09262]
PPIF (118882736): peptidyl-prolyl cis-trans isomerase F, mitochondrial [K09565; EC 5.2.1.8]
GUCY1A1 (118895949): guanylate cyclase soluble subunit alpha-1 isoform X1 [K12318; EC 4.6.1.2]
GUCY1A2 (118899907): guanylate cyclase soluble subunit alpha-2 [K12318; EC 4.6.1.2]
GUCY1B1 (118895608): guanylate cyclase soluble subunit beta-1 isoform X1 [K12319; EC 4.6.1.2]
NPR1 (118883863): atrial natriuretic peptide receptor 1 isoform X1 [K12323; EC 4.6.1.2]
NPR2 (118896671): atrial natriuretic peptide receptor 2 isoform X1 [K12324; EC 4.6.1.2]
NPPA (118902888): natriuretic peptide A [K12334]
NPPB (118901514): natriuretic peptide B [K12335]
NPPC (118898230): natriuretic peptide C [K12336]
IRAG1 (118900104): inositol 1,4,5-triphosphate receptor-associated 1 [K12337]
MYL9 (118881813): myosin regulatory light polypeptide 9 [K12755]
NOS3 (118901142): nitric oxide synthase, endothelial isoform X1 [K13242; EC 1.14.13.39]
PDE3B (118899002): cGMP-inhibited 3',5'-cyclic phosphodiesterase B [K13296; EC 3.1.4.17]
PDE5A (118895434): cGMP-specific 3',5'-cyclic phosphodiesterase isoform X1 [K13762; EC 3.1.4.35]
VDAC2 (118882644): voltage-dependent anion channel protein 2 [K15040]
118888064: voltage-dependent anion-selective channel protein 3-like [K15041]
IRS1 (118897871): insulin receptor substrate 1 [K16172]
NFATC2 (118881826): nuclear factor of activated T-cells, cytoplasmic 2 [K17332]
NFATC3 (118885672): nuclear factor of activated T-cells, cytoplasmic 3 [K17333]
NFATC4 (118890885): nuclear factor of activated T-cells, cytoplasmic 4 [K17334]
ROCK2 (118905800): LOW QUALITY PROTEIN: rho-associated protein kinase 2 [K17388; EC 2.7.11.39]
118881371: insulin receptor substrate 3 [K17445]
IRS4 (118888242): insulin receptor substrate 4 [K17446]
118890932: myosin heavy chain 6/7 [K17751]
MYH6 (118890941): myosin heavy chain 6/7 [K17751]
PRKCE (118905913): protein kinase C epsilon type isoform X1 [K18050; EC 2.7.11.13]
RGS2 (118886698): regulator of G-protein signaling 2 [K18154]
PDE2A (118899925): cGMP-dependent 3',5'-cyclic phosphodiesterase isoform X1 [K18283; EC 3.1.4.17]
PDE3A (118901892): cGMP-inhibited 3',5'-cyclic phosphodiesterase A [K19021; EC 3.1.4.17]
PRKG2 (118895587): cGMP-dependent protein kinase 2 isoform X1 [K19477; EC 2.7.11.12]
PIK3CG (118900854): phosphatidylinositol 4,5-bisphosphate 3-kinase catalytic subunit gamma isoform [K21289; EC 2.7.1.153]
PIK3R5 (118886150): phosphoinositide-3-kinase regulatory subunit 5/6 [K21290]
PIK3R6 (118886847): phosphoinositide-3-kinase regulatory subunit 5/6 [K21290]

The pathway described above: cGMP-PKG signaling pathway - Balaenoptera musculus (blue whale)
KEGG pathway bmus04022
Class: Environmental Information Processing > Signal transduction

Cyclic GMP (cGMP) is the intracellular second messenger that mediates the action of nitric oxide (NO) and natriuretic peptides (NPs), regulating a broad array of physiologic processes. The elevated intracellular cGMP level exerts its physiological action through two forms of cGMP-dependent protein kinase (PKG), cGMP-regulated phosphodiesterases (PDE2, PDE3) and cGMP-gated cation channels, among which PKGs might be the primary mediator. PKG1 isoform-specific activation of established substrates leads to reduction of cytosolic calcium concentration and/or decrease in the sensitivity of myofilaments to Ca2+ (Ca2+-desensitization), resulting in smooth muscle relaxation. In cardiac myocyte, PKG directly phosphorylates a member of the transient potential receptor canonical channel family, TRPC6, suppressing this nonselective ion channel's Ca2+ conductance, G-alpha-q agonist-induced NFAT activation, and myocyte hypertrophic responses. PKG also opens mitochondrial ATP-sensitive K+ (mitoKATP) channels and subsequent release of ROS triggers cardioprotection.
